Coenzyme metabolism > molybdenum cofactor biosynthesis > molybdenum ion insertion > bifunctional molybdopterin adenylyltransferase and molybdenumtransferase (CNX1)
Beta vulgaris, MapMan bin assignment (PLAZA 5.0)

Identifier: 7.1.3.1
Parent bin: Coenzyme metabolism > molybdenum cofactor biosynthesis > molybdenum ion insertion

Genes assigned to this bin (1):
- EL10Ac7g16239
